A KEGG organism pathway
Organism: Megamonas funiformis (Prokaryotes > Bacteria > other Bacillota > Megamonas)
The steps and any description are KEGG's general ones. This genome's genes are matched to them by orthology.

## Reaction sequence 1
1. Phosphatidate => CDP-diacylglycerol. CTP + Phosphatidate <=> Diphosphate + CDP-diacylglycerol (R01799, EC 2.7.7.41). Catalysed by phosphatidate cytidylyltransferase: GXM21_04205.
2. CDP-diacylglycerol => Phosphatidylserine. CDP-diacylglycerol + L-Serine <=> CMP + Phosphatidylserine (R01800, EC 2.7.8.8). Catalysed by CDP-diacylglycerol---serine O-phosphatidyltransferase: pssA (GXM21_09250).
3. Phosphatidylserine => Phosphatidylethanolamine. Phosphatidylserine <=> Phosphatidylethanolamine + CO2 (R02055, EC 4.1.1.65). Catalysed by phosphatidylserine decarboxylase: GXM21_09255.

## Further reactions
1,2-Diacyl-sn-glycerol => Phosphatidate. ATP + 1,2-Diacyl-sn-glycerol <=> ADP + Phosphatidate (R02240, EC 2.7.1.107). Catalysed by diacylglycerol kinase (ATP): GXM21_10135.
sn-Glycero-3-phosphocholine => sn-Glycerol 3-phosphate + Choline. sn-Glycero-3-phosphocholine + H2O <=> Choline + sn-Glycerol 3-phosphate (R01030, EC 3.1.4.46). Catalysed by glycerophosphoryl diester phosphodiesterase: GXM21_01175.
sn-Glycerol 3-phosphate <=> Glycerone phosphate. sn-Glycerol 3-phosphate + NAD+ <=> Glycerone phosphate + NADH + H+ (R00842, EC 1.1.1.94). Catalysed by glycerol-3-phosphate dehydrogenase (NAD(P)+): GXM21_12090.
1-Acyl-sn-glycerol 3-phosphate => Phosphatidate. Phosphatidate + CoA <=> 1-Acyl-sn-glycerol 3-phosphate + Acyl-CoA (R02241, EC 2.3.1.51). Catalysed by 1-acyl-sn-glycerol-3-phosphate acyltransferase: GXM21_09035.
sn-Glycerol 3-phosphate <=> Glycerone phosphate. sn-Glycerol 3-phosphate + NADP+ <=> Glycerone phosphate + NADPH + H+ (R00844, EC 1.1.1.94). Catalysed by glycerol-3-phosphate dehydrogenase (NAD(P)+): GXM21_12090.
sn-Glycerol 3-phosphate => 1-Acyl-sn-glycerol 3-phosphate. Acyl phosphate + sn-Glycerol 3-phosphate <=> 1-Acyl-sn-glycerol 3-phosphate + Orthophosphate (R12241, EC 2.3.1.275). Catalysed by acyl phosphate:glycerol-3-phosphate acyltransferase: plsY (GXM21_09010).
sn-Glycero-3-phosphoethanolamine => Ethanolamine + sn-Glycerol 3-phosphate. sn-Glycero-3-phosphoethanolamine + H2O <=> Ethanolamine + sn-Glycerol 3-phosphate (R01470, EC 3.1.4.46). Catalysed by glycerophosphoryl diester phosphodiesterase: GXM21_01175.

This pathway is Glycerophospholipid metabolism - Megamonas funiformis.
KEGG pathway mfun00564
Class: Metabolism > Lipid metabolism

## Modules complete in this genome
Phosphatidylethanolamine (PE) biosynthesis, PA => PS => PE (M00093)
